One subsystem of EMBL GEMs Vibrio gazogenes ATCC 43942, a genome-scale metabolic model of Vibrio gazogenes ATCC 43942: 5 reactions and 3 genes.
The model file names no subsystems; reactions are grouped by the subsystem or pathway that their identifiers have in BiGG, VMH, KEGG or MetaCyc, so a group may be only a fragment of its pathway.

1. 6-phospho-beta-galactosidase
   H2O + Lactose-6-phosphate -> D-Glucose + D-Galactose 6-phosphate  (cytosol)
   Genes: WP_088133928.1

2. Galactose-6-phosphate isomerase
   D-Galactose 6-phosphate <-> D-Tagatose 6-phosphate  (cytosol)

3. Raffinose galactohydrolase, EC 3.2.1.22
   H2O + Raffinose -> D-Galactose + Sucrose  (cytosol)
   Genes: WP_088134774.1

4. Beta-glucuronidase (tryptophanyl)
   H2O + Tryptophanyl-beta-D-glucuronide -> D-Glucuronate + H+ + L-Tryptophan  (cytosol)
   Genes: WP_088134627.1

5. Glucuronosyltransferase (tryptophanyl)
   L-Tryptophan + UDP-D-glucuronate <-> UDP + Tryptophanyl-beta-D-glucuronide  (cytosol)

Genes: WP_088133928.1, WP_088134627.1, WP_088134774.1

Subsystem: Galactose metabolism